A KEGG organism pathway
Organism: Formosa sp. Hel1_33_131 (Prokaryotes > Bacteria > Bacteroidota > Formosa)
Projected from a reference pathway through KEGG orthologs, so not all of it need apply to this organism.

[Reaction sequence 1]
1) Acetyl-[acyl-carrier protein] + Malonyl-[acyl-carrier protein] => Acetoacetyl-[acp]. Acetyl-[acyl-carrier protein] + Malonyl-[acyl-carrier protein] <=> Acetoacetyl-[acp] + CO2 + Acyl-carrier protein (R04355, EC 2.3.1.179). Catalysed by 3-oxoacyl-[acyl-carrier-protein] synthase II: FORMB_11810.
2) Acetoacetyl-[acp] <=> (3R)-3-Hydroxybutanoyl-[acyl-carrier protein]. (3R)-3-Hydroxybutanoyl-[acyl-carrier protein] + NADP+ <=> Acetoacetyl-[acp] + NADPH + H+ (R04533, EC 1.1.1.100). Catalysed by 3-oxoacyl-[acyl-carrier protein] reductase: FORMB_05930, FORMB_24570, FORMB_26160.
3) (3R)-3-Hydroxybutanoyl-[acyl-carrier protein] <=> But-2-enoyl-[acyl-carrier protein]. (3R)-3-Hydroxybutanoyl-[acyl-carrier protein] <=> But-2-enoyl-[acyl-carrier protein] + H2O (R04428, EC 4.2.1.59). Catalysed by UDP-3-O-[3-hydroxymyristoyl] N-acetylglucosamine deacetylase / 3-hydroxyacyl-[acyl-carrier-protein] dehydratase: FORMB_00280.
4) But-2-enoyl-[acyl-carrier protein] <=> Butyryl-[acp]. Butyryl-[acp] + NAD+ <=> But-2-enoyl-[acyl-carrier protein] + NADH + H+ (R04429, EC 1.3.1.9). Catalysed by enoyl-[acyl-carrier protein] reductase I: FORMB_21620; enoyl-[acyl-carrier protein] reductase II: FORMB_01960. Alternatively: Butyryl-[acp] + NADP+ <=> But-2-enoyl-[acyl-carrier protein] + NADPH + H+ (R04430, EC 1.3.1.10). Catalysed by enoyl-[acyl-carrier protein] reductase I: FORMB_21620.
5) Butyryl-[acp] + Malonyl-[acyl-carrier protein] => 3-Oxohexanoyl-[acp]. Butyryl-[acp] + Malonyl-[acyl-carrier protein] <=> 3-Oxohexanoyl-[acp] + CO2 + Acyl-carrier protein (R04952, EC 2.3.1.179). Catalysed by 3-oxoacyl-[acyl-carrier-protein] synthase II: FORMB_11810.
6) 3-Oxohexanoyl-[acp] <=> (3R)-3-Hydroxyhexanoyl-[acyl-carrier protein]. (3R)-3-Hydroxyhexanoyl-[acyl-carrier protein] + NADP+ <=> 3-Oxohexanoyl-[acp] + NADPH + H+ (R04953, EC 1.1.1.100). Catalysed by 3-oxoacyl-[acyl-carrier protein] reductase: FORMB_05930, FORMB_24570, FORMB_26160.
7) (3R)-3-Hydroxyhexanoyl-[acyl-carrier protein] <=> trans-Hex-2-enoyl-[acp]. (3R)-3-Hydroxyhexanoyl-[acyl-carrier protein] <=> trans-Hex-2-enoyl-[acp] + H2O (R04954, EC 4.2.1.59). Catalysed by UDP-3-O-[3-hydroxymyristoyl] N-acetylglucosamine deacetylase / 3-hydroxyacyl-[acyl-carrier-protein] dehydratase: FORMB_00280.
8) trans-Hex-2-enoyl-[acp] <=> Hexanoyl-[acp]. Hexanoyl-[acp] + NAD+ <=> trans-Hex-2-enoyl-[acp] + NADH + H+ (R04955, EC 1.3.1.9). Catalysed by enoyl-[acyl-carrier protein] reductase I: FORMB_21620; enoyl-[acyl-carrier protein] reductase II: FORMB_01960. Alternatively: Hexanoyl-[acp] + NADP+ <=> trans-Hex-2-enoyl-[acp] + NADPH + H+ (R04956, EC 1.3.1.10). Catalysed by enoyl-[acyl-carrier protein] reductase I: FORMB_21620.
9) Hexanoyl-[acp] + Malonyl-[acyl-carrier protein] => 3-Oxooctanoyl-[acp]. Hexanoyl-[acp] + Malonyl-[acyl-carrier protein] <=> 3-Oxooctanoyl-[acp] + CO2 + Acyl-carrier protein (R04957, EC 2.3.1.179). Catalysed by 3-oxoacyl-[acyl-carrier-protein] synthase II: FORMB_11810.
10) 3-Oxooctanoyl-[acp] <=> (3R)-3-Hydroxyoctanoyl-[acyl-carrier protein]. (3R)-3-Hydroxyoctanoyl-[acyl-carrier protein] + NADP+ <=> 3-Oxooctanoyl-[acp] + NADPH + H+ (R04536, EC 1.1.1.100). Catalysed by 3-oxoacyl-[acyl-carrier protein] reductase: FORMB_05930, FORMB_24570, FORMB_26160.
11) (3R)-3-Hydroxyoctanoyl-[acyl-carrier protein] <=> trans-Oct-2-enoyl-[acp]. (3R)-3-Hydroxyoctanoyl-[acyl-carrier protein] <=> trans-Oct-2-enoyl-[acp] + H2O (R04537, EC 4.2.1.59). Catalysed by UDP-3-O-[3-hydroxymyristoyl] N-acetylglucosamine deacetylase / 3-hydroxyacyl-[acyl-carrier-protein] dehydratase: FORMB_00280.
12) trans-Oct-2-enoyl-[acp] <=> Octanoyl-[acp]. Octanoyl-[acp] + NAD+ <=> trans-Oct-2-enoyl-[acp] + NADH + H+ (R04958, EC 1.3.1.9). Catalysed by enoyl-[acyl-carrier protein] reductase I: FORMB_21620; enoyl-[acyl-carrier protein] reductase II: FORMB_01960. Alternatively: Octanoyl-[acp] + NADP+ <=> trans-Oct-2-enoyl-[acp] + NADPH + H+ (R04959, EC 1.3.1.10). Catalysed by enoyl-[acyl-carrier protein] reductase I: FORMB_21620.
13) Octanoyl-[acp] + Malonyl-[acyl-carrier protein] => 3-Oxodecanoyl-[acp]. Octanoyl-[acp] + Malonyl-[acyl-carrier protein] <=> 3-Oxodecanoyl-[acp] + CO2 + Acyl-carrier protein (R04960, EC 2.3.1.179). Catalysed by 3-oxoacyl-[acyl-carrier-protein] synthase II: FORMB_11810.
14) 3-Oxodecanoyl-[acp] <=> (3R)-3-Hydroxydecanoyl-[acyl-carrier protein]. (3R)-3-Hydroxydecanoyl-[acyl-carrier protein] + NADP+ <=> 3-Oxodecanoyl-[acp] + NADPH (R04534, EC 1.1.1.100). Catalysed by 3-oxoacyl-[acyl-carrier protein] reductase: FORMB_05930, FORMB_24570, FORMB_26160.
15) (3R)-3-Hydroxydecanoyl-[acyl-carrier protein] <=> trans-Dec-2-enoyl-[acp]. (3R)-3-Hydroxydecanoyl-[acyl-carrier protein] <=> trans-Dec-2-enoyl-[acp] + H2O (R04535, EC 4.2.1.59). Catalysed by UDP-3-O-[3-hydroxymyristoyl] N-acetylglucosamine deacetylase / 3-hydroxyacyl-[acyl-carrier-protein] dehydratase: FORMB_00280.
16) trans-Dec-2-enoyl-[acp] <=> Decanoyl-[acp]. Decanoyl-[acp] + NAD+ <=> trans-Dec-2-enoyl-[acp] + NADH + H+ (R04961, EC 1.3.1.9). Catalysed by enoyl-[acyl-carrier protein] reductase I: FORMB_21620; enoyl-[acyl-carrier protein] reductase II: FORMB_01960. Alternatively: Decanoyl-[acp] + NADP+ <=> trans-Dec-2-enoyl-[acp] + NADPH + H+ (R04962, EC 1.3.1.10). Catalysed by enoyl-[acyl-carrier protein] reductase I: FORMB_21620.
17) Decanoyl-[acp] + Malonyl-[acyl-carrier protein] => 3-Oxododecanoyl-[acp]. Decanoyl-[acp] + Malonyl-[acyl-carrier protein] <=> 3-Oxododecanoyl-[acp] + CO2 + Acyl-carrier protein (R04963, EC 2.3.1.179). Catalysed by 3-oxoacyl-[acyl-carrier-protein] synthase II: FORMB_11810.
18) 3-Oxododecanoyl-[acp] <=> (3R)-3-Hydroxydodecanoyl-[acyl-carrier protein]. (3R)-3-Hydroxydodecanoyl-[acyl-carrier protein] + NADP+ <=> 3-Oxododecanoyl-[acp] + NADPH + H+ (R04964, EC 1.1.1.100). Catalysed by 3-oxoacyl-[acyl-carrier protein] reductase: FORMB_05930, FORMB_24570, FORMB_26160.
19) (3R)-3-Hydroxydodecanoyl-[acyl-carrier protein] <=> trans-Dodec-2-enoyl-[acp]. (3R)-3-Hydroxydodecanoyl-[acyl-carrier protein] <=> trans-Dodec-2-enoyl-[acp] + H2O (R04965, EC 4.2.1.59). Catalysed by UDP-3-O-[3-hydroxymyristoyl] N-acetylglucosamine deacetylase / 3-hydroxyacyl-[acyl-carrier-protein] dehydratase: FORMB_00280.
20) trans-Dodec-2-enoyl-[acp] <=> Dodecanoyl-[acyl-carrier protein]. Dodecanoyl-[acyl-carrier protein] + NAD+ <=> trans-Dodec-2-enoyl-[acp] + NADH + H+ (R04724, EC 1.3.1.9). Catalysed by enoyl-[acyl-carrier protein] reductase I: FORMB_21620; enoyl-[acyl-carrier protein] reductase II: FORMB_01960. Alternatively: Dodecanoyl-[acyl-carrier protein] + NADP+ <=> trans-Dodec-2-enoyl-[acp] + NADPH + H+ (R04725, EC 1.3.1.10). Catalysed by enoyl-[acyl-carrier protein] reductase I: FORMB_21620.
21) Dodecanoyl-[acyl-carrier protein] + Malonyl-[acyl-carrier protein] => 3-Oxotetradecanoyl-[acp]. Dodecanoyl-[acyl-carrier protein] + Malonyl-[acyl-carrier protein] <=> 3-Oxotetradecanoyl-[acp] + CO2 + Acyl-carrier protein (R04726, EC 2.3.1.179). Catalysed by 3-oxoacyl-[acyl-carrier-protein] synthase II: FORMB_11810.
22) 3-Oxotetradecanoyl-[acp] <=> (3R)-3-Hydroxytetradecanoyl-[acyl-carrier protein]. (3R)-3-Hydroxytetradecanoyl-[acyl-carrier protein] + NADP+ <=> 3-Oxotetradecanoyl-[acp] + NADPH + H+ (R04566, EC 1.1.1.100). Catalysed by 3-oxoacyl-[acyl-carrier protein] reductase: FORMB_05930, FORMB_24570, FORMB_26160.
23) (3R)-3-Hydroxytetradecanoyl-[acyl-carrier protein] <=> trans-Tetradec-2-enoyl-[acp]. (3R)-3-Hydroxytetradecanoyl-[acyl-carrier protein] <=> trans-Tetradec-2-enoyl-[acp] + H2O (R04568, EC 4.2.1.59). Catalysed by UDP-3-O-[3-hydroxymyristoyl] N-acetylglucosamine deacetylase / 3-hydroxyacyl-[acyl-carrier-protein] dehydratase: FORMB_00280.
24) trans-Tetradec-2-enoyl-[acp] <=> Tetradecanoyl-[acp]. Tetradecanoyl-[acp] + NAD+ <=> trans-Tetradec-2-enoyl-[acp] + NADH + H+ (R04966, EC 1.3.1.9). Catalysed by enoyl-[acyl-carrier protein] reductase I: FORMB_21620; enoyl-[acyl-carrier protein] reductase II: FORMB_01960. Alternatively: Tetradecanoyl-[acp] + NADP+ <=> trans-Tetradec-2-enoyl-[acp] + NADPH + H+ (R04967, EC 1.3.1.10). Catalysed by enoyl-[acyl-carrier protein] reductase I: FORMB_21620.
25) Tetradecanoyl-[acp] + Malonyl-[acyl-carrier protein] => 3-Oxohexadecanoyl-[acp]. Tetradecanoyl-[acp] + Malonyl-[acyl-carrier protein] <=> 3-Oxohexadecanoyl-[acp] + CO2 + Acyl-carrier protein (R04968, EC 2.3.1.179). Catalysed by 3-oxoacyl-[acyl-carrier-protein] synthase II: FORMB_11810.
26) 3-Oxohexadecanoyl-[acp] <=> (3R)-3-Hydroxypalmitoyl-[acyl-carrier protein]. (3R)-3-Hydroxypalmitoyl-[acyl-carrier protein] + NADP+ <=> 3-Oxohexadecanoyl-[acp] + NADPH + H+ (R04543, EC 1.1.1.100). Catalysed by 3-oxoacyl-[acyl-carrier protein] reductase: FORMB_05930, FORMB_24570, FORMB_26160.
27) (3R)-3-Hydroxypalmitoyl-[acyl-carrier protein] <=> trans-Hexadec-2-enoyl-[acp]. (3R)-3-Hydroxypalmitoyl-[acyl-carrier protein] <=> trans-Hexadec-2-enoyl-[acp] + H2O (R04544, EC 4.2.1.59). Catalysed by UDP-3-O-[3-hydroxymyristoyl] N-acetylglucosamine deacetylase / 3-hydroxyacyl-[acyl-carrier-protein] dehydratase: FORMB_00280.
28) trans-Hexadec-2-enoyl-[acp] <=> Hexadecanoyl-[acp]. Hexadecanoyl-[acp] + NAD+ <=> trans-Hexadec-2-enoyl-[acp] + NADH + H+ (R04969, EC 1.3.1.9). Catalysed by enoyl-[acyl-carrier protein] reductase I: FORMB_21620; enoyl-[acyl-carrier protein] reductase II: FORMB_01960. Alternatively: Hexadecanoyl-[acp] + NADP+ <=> trans-Hexadec-2-enoyl-[acp] + NADPH + H+ (R04970, EC 1.3.1.10). Catalysed by enoyl-[acyl-carrier protein] reductase I: FORMB_21620.

[Reaction sequence 2 (genes listed for only part of it)]
1) Acetyl-CoA <=> Malonyl-CoA. ATP + Acetyl-CoA + HCO3- <=> ADP + Orthophosphate + Malonyl-CoA (R00742, EC 6.4.1.2). Catalysed by acetyl-CoA carboxylase, biotin carboxylase subunit: FORMB_10570; acetyl-CoA carboxylase carboxyl transferase subunit alpha: FORMB_04550; acetyl-CoA carboxylase carboxyl transferase subunit beta: FORMB_06370; acetyl-CoA carboxylase biotin carboxyl carrier protein: FORMB_10580.
2) Malonyl-CoA => Malonyl-[acyl-carrier protein]. Malonyl-CoA + Acyl-carrier protein <=> CoA + Malonyl-[acyl-carrier protein] (R01626, EC 2.3.1.39). Catalysed by [acyl-carrier-protein] S-malonyltransferase: FORMB_10000.
3) From the substrate of step 1: Acetyl-CoA => Acetyl-[acyl-carrier protein]. Reaction R01624. No gene is listed for this step.
4) Acetyl-[acyl-carrier protein] + Malonyl-[acyl-carrier protein] => Acetoacetyl-[acp]. Reaction R04355 (FORMB_11810), as in step 1 of reaction sequence 1.
  Alternative to steps 3-4: Acetyl-CoA + Malonyl-[acyl-carrier protein] => Acetoacetyl-[acp]. Acetyl-CoA + Malonyl-[acyl-carrier protein] <=> Acetoacetyl-[acp] + CoA + CO2 (R10707, EC 2.3.1.180). Catalysed by 3-oxoacyl-[acyl-carrier-protein] synthase III: FORMB_03820, FORMB_07660, FORMB_10590.

[Further reactions]
  Hexadecanoic acid => Palmitoyl-CoA. ATP + Hexadecanoic acid + CoA <=> AMP + Palmitoyl-CoA + Diphosphate (R01280, EC 6.2.1.3). Catalysed by long-chain-fatty-acid---CoA ligase: FORMB_23730.
  Acyl-[acyl-carrier protein] + Malonyl-[acyl-carrier protein] => 3-Oxoacyl-[acyl-carrier protein]. Acyl-[acyl-carrier protein] + Malonyl-[acyl-carrier protein] <=> 3-Oxoacyl-[acyl-carrier protein] + CO2 + Acyl-carrier protein (R02768, EC 2.3.1.179). Catalysed by 3-oxoacyl-[acyl-carrier-protein] synthase II: FORMB_11810.
  3-Oxoacyl-[acyl-carrier protein] <=> (3R)-3-Hydroxyacyl-[acyl-carrier protein]. (3R)-3-Hydroxyacyl-[acyl-carrier protein] + NADP+ <=> 3-Oxoacyl-[acyl-carrier protein] + NADPH + H+ (R02767, EC 1.1.1.100). Catalysed by 3-oxoacyl-[acyl-carrier protein] reductase: FORMB_05930, FORMB_24570, FORMB_26160.
  (3R)-3-Hydroxyacyl-[acyl-carrier protein] <=> trans-2,3-Dehydroacyl-[acyl-carrier protein]. (3R)-3-Hydroxyacyl-[acyl-carrier protein] <=> trans-2,3-Dehydroacyl-[acyl-carrier protein] + H2O (R10208, EC 4.2.1.59). Catalysed by UDP-3-O-[3-hydroxymyristoyl] N-acetylglucosamine deacetylase / 3-hydroxyacyl-[acyl-carrier-protein] dehydratase: FORMB_00280.
  trans-2,3-Dehydroacyl-[acyl-carrier protein] <=> Acyl-[acyl-carrier protein]. Acyl-[acyl-carrier protein] + NAD+ <=> trans-2,3-Dehydroacyl-[acyl-carrier protein] + NADH + H+ (R01403, EC 1.3.1.9). Catalysed by enoyl-[acyl-carrier protein] reductase I: FORMB_21620; enoyl-[acyl-carrier protein] reductase II: FORMB_01960.
  trans-2,3-Dehydroacyl-[acyl-carrier protein] <=> Acyl-[acyl-carrier protein]. Acyl-[acyl-carrier protein] + NADP+ <=> trans-2,3-Dehydroacyl-[acyl-carrier protein] + NADPH + H+ (R01404, EC 1.3.1.10). Catalysed by enoyl-[acyl-carrier protein] reductase I: FORMB_21620.
  Hexadecanoyl-[acp] + Malonyl-[acyl-carrier protein] => 3-Oxostearoyl-[acp]. Hexadecanoyl-[acp] + Malonyl-[acyl-carrier protein] <=> 3-Oxostearoyl-[acp] + Acyl-carrier protein + CO2 (R07762, EC 2.3.1.179). Catalysed by 3-oxoacyl-[acyl-carrier-protein] synthase II: FORMB_11810.
  3-Oxostearoyl-[acp] <=> (3R)-3-Hydroxyoctadecanoyl-[acyl-carrier protein]. 3-Oxostearoyl-[acp] + NADPH + H+ <=> (3R)-3-Hydroxyoctadecanoyl-[acyl-carrier protein] + NADP+ (R07763, EC 1.1.1.100). Catalysed by 3-oxoacyl-[acyl-carrier protein] reductase: FORMB_05930, FORMB_24570, FORMB_26160.
  (2E)-Octadecenoyl-[acp] <=> Octadecanoyl-[acyl-carrier protein]. (2E)-Octadecenoyl-[acp] + NADH + H+ <=> Octadecanoyl-[acyl-carrier protein] + NAD+ (R07765, EC 1.3.1.9). Catalysed by enoyl-[acyl-carrier protein] reductase I: FORMB_21620; enoyl-[acyl-carrier protein] reductase II: FORMB_01960.
  Long-chain fatty acid => Long-chain acyl-CoA. ATP + Long-chain fatty acid + CoA <=> AMP + Diphosphate + Long-chain acyl-CoA (R00390, EC 6.2.1.3). Catalysed by long-chain-fatty-acid---CoA ligase: FORMB_23730.

[Other genes on the map]
  FORMB_11800: acyl carrier protein [K02078]

Name of this pathway: Fatty acid biosynthesis - Formosa sp. Hel1_33_131
KEGG pathway for00061
Class: Metabolism > Lipid metabolism

[Modules complete in this genome]
  beta-Oxidation, acyl-CoA synthesis (M00086)
  Fatty acid biosynthesis, initiation (M00082)
  Fatty acid biosynthesis, elongation (M00083)
